MapMan bin: Carbohydrate metabolism > nucleotide sugar biosynthesis > GDP-D-mannose biosynthesis > GDP-D-mannose pyrophosphorylase activator (KONJAC)
Species: Oryza brachyantha
Database: MapMan bin assignment (PLAZA 5.0)
Identifier: 3.13.1.2
Parent bin: Carbohydrate metabolism > nucleotide sugar biosynthesis > GDP-D-mannose biosynthesis

Genes assigned to this bin (1):
- LOC102700788 (mannose-1-phosphate guanyltransferase alpha)
